Regulon: Cc08_g00930 targets
Species: Coffea canephora
Database: PlantRegMap
Method: promoter scan with the factor's binding motif, no further support

Genes with the motif in their promoter (497):
Cc06_g17420, Cc02_g13700, Cc08_g06800, Cc10_g09440, Cc01_g12820, Cc02_g10760, Cc04_g09440, Cc06_g07640, Cc07_g07710, Cc02_g28800, Cc02_g10550, Cc02_g07810, Cc06_g06570, Cc00_g07840, Cc06_g09790, Cc00_g01550, Cc05_g11330, Cc11_g03060, Cc06_g03960, Cc06_g02100, Cc09_g06380, Cc02_g07280, Cc02_g29020, Cc02_g03280, Cc08_g08160,
Cc07_g09340, Cc07_g00920, Cc01_g14140, Cc06_g03490, Cc11_g14130, Cc07_g18980, Cc10_g14370, Cc00_g31810, Cc11_g04600, Cc04_g04060, Cc10_g01120, Cc01_g16790, Cc00_g00400, Cc07_g15100, Cc08_g16830, Cc03_g00730, Cc07_g07910, Cc07_g20260, Cc07_g11830, Cc01_g14150, Cc08_g11550, Cc02_g01290, Cc01_g12500, Cc08_g02000, Cc06_g02040,
Cc10_g00890, Cc01_g13430, Cc04_g11890, Cc08_g16550, Cc01_g10800, Cc04_g14990, Cc03_g05610, Cc04_g10670, Cc08_g13520, Cc06_g02640, Cc04_g16510, Cc02_g07090, Cc08_g02880, Cc09_g10490, Cc08_g00860, Cc07_g00090, Cc11_g09540, Cc00_g13110, Cc08_g03950, Cc03_g11440, Cc10_g03100, Cc09_g00700, Cc10_g13700, Cc07_g17960, Cc00_g27210,
Cc09_g04780, Cc08_g04970, Cc06_g01860, Cc06_g21590, Cc09_g02110, Cc08_g08590, Cc07_g11260, Cc11_g02370, Cc03_g09720, Cc02_g11210, Cc11_g15480, Cc00_g16750, Cc02_g29620, Cc08_g03430, Cc02_g22890, Cc01_g05290, Cc08_g04680, Cc09_g09800, Cc11_g12940, Cc09_g05270, Cc05_g16610, Cc02_g07710, Cc08_g07670, Cc01_g07540, Cc02_g07260,
Cc11_g04220, Cc07_g18450, Cc03_g14460, Cc08_g09040, Cc01_g06130, Cc05_g01900, Cc08_g08300, Cc02_g38470, Cc00_g10120, Cc05_g05510, Cc08_g15850, Cc02_g38690, Cc09_g05700, Cc11_g15900, Cc02_g27410, Cc04_g16930, Cc04_g10030, Cc02_g31340, Cc02_g23150, Cc03_g13310, Cc03_g01630, Cc11_g12040, Cc06_g11860, Cc05_g09150, Cc01_g15690,
Cc07_g08200, Cc08_g12550, Cc02_g17620, Cc10_g15870, Cc01_g16580, Cc01_g13950, Cc04_g08370, Cc09_g01880, Cc07_g16260, Cc00_g25240, Cc07_g17980, Cc00_g08610, Cc11_g00030, Cc01_g05700, Cc11_g08210, Cc01_g00580, Cc01_g00010, Cc00_g07670, Cc00_g13210, Cc06_g22170, Cc01_g12510, Cc08_g01100, Cc06_g15630, Cc02_g34460, Cc04_g07240,
Cc04_g09430, Cc05_g02950, Cc01_g16420, Cc06_g11720, Cc04_g09510, Cc06_g15130, Cc11_g15570, Cc05_g07990, Cc06_g16030, Cc02_g14060, Cc04_g00550, Cc03_g07490, Cc08_g08000, Cc01_g08640, Cc11_g05320, Cc03_g00320, Cc01_g14050, Cc06_g04490, Cc09_g08460, Cc07_g14690, Cc06_g01200, Cc02_g34920, Cc04_g07600, Cc02_g00940, Cc01_g15000,
Cc07_g01080, Cc09_g10280, Cc02_g37320, Cc08_g11600, Cc11_g14250, Cc07_g11100, Cc06_g11820, Cc00_g09650, Cc05_g11840, Cc00_g32220, Cc02_g10560, Cc01_g19630, Cc05_g16590, Cc07_g18990, Cc00_g31300, Cc00_g25480, Cc08_g11480, Cc09_g06240, Cc02_g15070, Cc04_g03630, Cc06_g12660, Cc01_g06800, Cc00_g28640, Cc00_g32230, Cc07_g08180,
Cc10_g09360, Cc01_g04760, Cc05_g02520, Cc00_g11130, Cc00_g29000, Cc10_g10120, Cc01_g03290, Cc07_g07390, Cc01_g17250, Cc06_g06130, Cc06_g09590, Cc02_g20580, Cc00_g33260, Cc05_g11940, Cc11_g17150, Cc00_g20590, Cc00_g33960, Cc10_g01970, Cc08_g01240, Cc07_g01860, Cc01_g09650, Cc02_g21240, Cc01_g21520, Cc09_g01780, Cc07_g05340,
Cc11_g14900, Cc01_g05480, Cc04_g02930, Cc02_g16410, Cc02_g24860, Cc04_g04900, Cc06_g22150, Cc01_g14160, Cc11_g13020, Cc02_g38090, Cc06_g09870, Cc07_g06600, Cc02_g10300, Cc04_g07070, Cc03_g07810, Cc06_g08680, Cc11_g08940, Cc08_g00140, Cc03_g03790, Cc02_g19030, Cc00_g16110, Cc07_g15830, Cc02_g19460, Cc01_g12050, Cc02_g31520,
Cc02_g38190, Cc01_g21150, Cc02_g19050, Cc09_g01260, Cc01_g17950, Cc10_g16460, Cc08_g05770, Cc11_g01280, Cc00_g06630, Cc08_g11220, Cc00_g26730, Cc05_g11320, Cc06_g02030, Cc07_g10900, Cc02_g22740, Cc02_g39480, Cc08_g12830, Cc00_g08800, Cc02_g03770, Cc02_g31290, Cc05_g16600, Cc07_g15280, Cc02_g26290, Cc00_g34060, Cc07_g21260,
Cc00_g05960, Cc07_g19010, Cc09_g00340, Cc11_g05770, Cc00_g26860, Cc09_g01930, Cc08_g00870, Cc07_g02110, Cc00_g10760, Cc05_g11400, Cc08_g13040, Cc01_g20350, Cc03_g15890, Cc06_g18360, Cc06_g18010, Cc07_g07840, Cc02_g38480, Cc05_g13730, Cc08_g01700, Cc02_g38450, Cc02_g19040, Cc02_g32770, Cc01_g16970, Cc05_g08240, Cc07_g11410,
Cc01_g08840, Cc00_g30810, Cc06_g09380, Cc01_g21560, Cc02_g38940, Cc08_g09840, Cc07_g13500, Cc00_g17950, Cc00_g12390, Cc00_g31610, Cc00_g11230, Cc08_g06890, Cc00_g23080, Cc02_g08390, Cc00_g11390, Cc07_g01980, Cc03_g08420, Cc02_g01260, Cc03_g08300, Cc11_g03220, Cc02_g06430, Cc02_g16370, Cc02_g12440, Cc08_g02550, Cc04_g11820,
Cc05_g16330, Cc02_g29730, Cc01_g16620, Cc02_g10830, Cc02_g27420, Cc11_g12010, Cc04_g05030, Cc11_g14820, Cc11_g13580, Cc02_g03570, Cc10_g01160, Cc07_g05330, Cc00_g00110, Cc07_g00280, Cc00_g11110, Cc11_g09850, Cc06_g07320, Cc02_g18030, Cc02_g24630, Cc02_g20410, Cc07_g19240, Cc11_g17010, Cc01_g13230, Cc00_g34860, Cc03_g07060,
Cc10_g14120, Cc04_g03940, Cc00_g36030, Cc07_g06230, Cc07_g19290, Cc11_g01380, Cc08_g08610, Cc08_g16450, Cc08_g05730, Cc01_g17860, Cc01_g14470, Cc08_g04980, Cc02_g11750, Cc06_g03910, Cc07_g04080, Cc06_g13390, Cc02_g15630, Cc07_g00660, Cc00_g33780, Cc01_g12230, Cc04_g12580, Cc00_g00580, Cc07_g09590, Cc00_g06620, Cc02_g16400,
Cc11_g09240, Cc00_g15930, Cc07_g05020, Cc11_g03230, Cc06_g22480, Cc06_g08870, Cc09_g02330, Cc00_g20110, Cc02_g13290, Cc07_g12860, Cc02_g39990, Cc02_g17630, Cc00_g09520, Cc07_g06730, Cc03_g16050, Cc08_g13660, Cc07_g16240, Cc00_g07310, Cc08_g00610, Cc09_g03450, Cc02_g37610, Cc01_g15800, Cc07_g01790, Cc08_g06860, Cc08_g15010,
Cc06_g05790, Cc07_g01690, Cc07_g13670, Cc08_g11650, Cc10_g09960, Cc05_g10960, Cc01_g16880, Cc00_g19590, Cc02_g05510, Cc00_g10100, Cc10_g04110, Cc00_g22260, Cc01_g14200, Cc00_g20750, Cc00_g10360, Cc08_g03200, Cc10_g15350, Cc10_g07330, Cc06_g06320, Cc10_g04990, Cc02_g20770, Cc00_g34560, Cc06_g11410, Cc08_g12920, Cc07_g07360,
Cc02_g06920, Cc07_g03470, Cc02_g39300, Cc10_g12080, Cc02_g14580, Cc07_g05770, Cc11_g13870, Cc04_g01800, Cc08_g12890, Cc00_g22570, Cc11_g11480, Cc00_g20770, Cc06_g03460, Cc07_g15410, Cc00_g02720, Cc00_g08920, Cc00_g04850, Cc11_g01410, Cc01_g06080, Cc00_g09820, Cc00_g30450, Cc02_g13040, Cc00_g27310, Cc07_g12150, Cc06_g07340,
Cc05_g14160, Cc08_g15500, Cc02_g09760, Cc03_g05840, Cc01_g06440, Cc02_g05220, Cc02_g05970, Cc04_g04740, Cc08_g09450, Cc06_g05780, Cc03_g00700, Cc07_g11510, Cc04_g07970, Cc05_g11650, Cc00_g29120, Cc07_g01610, Cc05_g06570, Cc00_g00450, Cc06_g01440, Cc03_g11340, Cc09_g09180, Cc04_g11620, Cc01_g12030, Cc02_g18100, Cc03_g06140,
Cc07_g20300, Cc07_g18860, Cc05_g13830, Cc04_g01710, Cc01_g20450, Cc02_g03380, Cc11_g14690, Cc00_g24340, Cc07_g02710, Cc00_g33010, Cc02_g06010, Cc04_g15400, Cc10_g15760, Cc04_g16350, Cc11_g12870, Cc01_g16770, Cc05_g14900, Cc07_g06680, Cc11_g15190, Cc07_g13660, Cc02_g16690, Cc11_g06820
